Organism: Salvia bowleyana
Source: MapMan bin assignment (PLAZA 5.0)

Biosynthesis (13):
SalBow6G4946, SalBow5G4548, SalBow8G3234, SalBow7G3767, SalBow7G3734, SalBow3G4664, SalBow4G1308, SalBow3G2764, SalBow7G3567, SalBow1G3331, SalBow6G6140, SalBow2G2360, SalBow4G0616

Perception and signal transduction (16):
SalBow1G1669, SalBow1G8076, SalBow1G8562, SalBow2G2435, SalBow2G3630, SalBow3G0451, SalBow3G1748, SalBow3G2504, SalBow3G3339, SalBow4G0048, SalBow4G3064, SalBow5G1122, SalBow6G0187, SalBow6G1804, SalBow6G3589, SalBow8G5576

MapMan bin: Phytohormone action > ethylene
Identifier: 11.5
Parent bin: Phytohormone action
Child terms with annotated genes: Phytohormone action > ethylene > biosynthesis (13); Phytohormone action > ethylene > perception and signal transduction (16)
